Organism: Ziziphus jujuba
Source: PlantRegMap
Method: promoter motif matches that lie in conserved elements or pass the FunTFBS conservation filter

Targets with a functional binding site (FunTFBS) (21):
LOC107403546 LOC107403851 LOC107406957 LOC107410820 LOC107411454 LOC107411477 LOC107411694 LOC107411695 LOC107413529 LOC107414211 LOC107414306 LOC107414457 LOC107416303 LOC107417637 LOC107419789 LOC107420051 LOC107430312 LOC107430313 LOC107430812 LOC107431576 LOC107435438

Targets with a motif in a conserved element (95):
LOC107420332, LOC107419891, LOC107434290, LOC107418717, LOC107432457, LOC107423108, LOC107417511, LOC107431838, LOC107406551, LOC107434146, LOC107424322, LOC107411283, LOC107410285, LOC107423321, LOC107411417, LOC107413196, LOC107427220, LOC107403577, LOC107411777, LOC107413912, LOC107412509, LOC107414900, LOC107413509, LOC107427581, LOC107421930,
LOC107425032, LOC107417215, LOC107428168, LOC107433032, LOC107433638, LOC107410958, LOC107411587, LOC107404841, LOC107425783, LOC107424478, LOC107420419, LOC107430261, LOC107410706, LOC107435422, LOC107414230, LOC107416736, LOC107405039, LOC107433079, LOC107404806, LOC107427132, LOC107415370, LOC107433053, LOC107419736, LOC107429964, LOC107404974,
LOC107410972, LOC107426645, LOC107418415, LOC107419811, LOC107423735, LOC107418964, LOC107425896, LOC107426643, LOC107429014, LOC107430869, LOC107411277, LOC107435328, LOC107424527, LOC107405474, TRNAQ-UUG, LOC107435148, LOC107431411, LOC107428087, LOC107407163, LOC107426501, LOC107419912, LOC107404534, LOC107416733, LOC107434136, LOC107422647,
LOC107420159, LOC107411161, LOC107415240, LOC107426371, LOC107407240, LOC107411282, LOC107429865, LOC107429130, LOC107403670, LOC107431864, LOC107413944, LOC107413164, LOC107416009, LOC107416986, LOC107403622, LOC107415640, LOC107426553, LOC107419264, LOC107433346, LOC107434908

Regulon: LOC107429964 targets
Product: heat stress transcription factor B-2b
